Pathway: Viral life cycle - HIV-1 - Mycobacterium leprae TN
KEGG pathway mle03250
Organism: Mycobacterium leprae TN (Prokaryotes > Bacteria > Actinomycetota > Mycobacterium)
Genes are placed on KEGG's reference pathway by orthology. The organism may not use every step.
Only part of this genome's gene assignments is listed here.
Class: Genetic Information Processing > Information processing in viruses

## Genes
* ppiA (ML0011): putative peptidyl-prolyl cis-trans isomerase [K03767; EC 5.2.1.8]
